MapMan bin: Carbohydrate metabolism > oxidative pentose phosphate pathway > oxidative phase
Species: Durio zibethinus
Database: MapMan bin assignment (PLAZA 5.0)
Identifier: 3.9.1
Parent bin: Carbohydrate metabolism > oxidative pentose phosphate pathway
Child terms with annotated genes: Carbohydrate metabolism > oxidative pentose phosphate pathway > oxidative phase > glucose-6-phosphate dehydrogenase (7); Carbohydrate metabolism > oxidative pentose phosphate pathway > oxidative phase > 6-phosphogluconolactonase (5); Carbohydrate metabolism > oxidative pentose phosphate pathway > oxidative phase > 6-phosphogluconate dehydrogenase (6)

Carbohydrate metabolism > oxidative pentose phosphate pathway > oxidative phase > glucose-6-phosphate dehydrogenase (7):
Duzib106G1699, Duzib138G1628, Duzib138G1736, Duzib147G0056, Duzib177G0219, Duzib187G1278, Duzib251G0945

Carbohydrate metabolism > oxidative pentose phosphate pathway > oxidative phase > 6-phosphogluconolactonase (5):
- Duzib041G0291
- Duzib084G0582
- Duzib248G0681
- Duzib251G0170
- Duzib268G1629

Carbohydrate metabolism > oxidative pentose phosphate pathway > oxidative phase > 6-phosphogluconate dehydrogenase (6):
- Duzib248G0447
- Duzib138G1792
- Duzib211G0682
- Duzib133G1067
- Duzib205G2001
- Duzib084G0087
